Chloroalkane and chloroalkene degradation - Pectobacterium colocasium
KEGG pathway pcoa00625
Organism: Pectobacterium colocasium (Prokaryotes > Bacteria > Enterobacteria > Pectobacterium)
The steps and any description are KEGG's general ones. This genome's genes are matched to them by orthology.
Only part of this genome's gene assignments is listed here.
Class: Metabolism > Xenobiotics biodegradation and metabolism

## Reactions
- Chloroacetic acid => Glycolate. Chloroacetic acid + H2O <=> Glycolate + Hydrochloric acid (R05287, EC 3.8.1.2). Catalysed by 2-haloacid dehalogenase: PJ912_09240.
